One subsystem of EMBL GEMs Sanguibacter suarezii NBRC 16159, a genome-scale metabolic model of Sanguibacter suarezii NBRC 16159: 100 reactions and 64 genes.
The model file names no subsystems; reactions are grouped by the subsystem or pathway that their identifiers have in BiGG, VMH, KEGG or MetaCyc, so a group may be only a fragment of its pathway.

1. 1,2 diacylglycerol transport via flipping (periplasm to cytoplasm, n-C12:0)
   1,2-Diacyl-sn-glycerol (didodecanoyl, n-C12:0) [periplasm] -> 1,2-Diacyl-sn-glycerol (didodecanoyl, n-C12:0) [cytosol]

2. 1,2 diacylglycerol transport via flipping (periplasm to cytoplasm, n-C14:0)
   1,2-Diacyl-sn-glycerol (ditetradecanoyl, n-C14:0) [periplasm] -> 1,2-Diacyl-sn-glycerol (ditetradecanoyl, n-C14:0) [cytosol]

3. 1,2 diacylglycerol transport via flipping (periplasm to cytoplasm, n-C14:1)
   1,2-Diacyl-sn-glycerol (ditetradec-7-enoyl, n-C14:1) [periplasm] -> 1,2-Diacyl-sn-glycerol (ditetradec-7-enoyl, n-C14:1) [cytosol]

4. 1,2 diacylglycerol transport via flipping (periplasm to cytoplasm, n-C16:0)
   1,2-Diacyl-sn-glycerol (dihexadecanoyl, n-C16:0) [periplasm] -> 1,2-Diacyl-sn-glycerol (dihexadecanoyl, n-C16:0) [cytosol]

5. 1,2 diacylglycerol transport via flipping (periplasm to cytoplasm, n-C16:1)
   1,2-Diacyl-sn-glycerol (dihexadec-9-enoyl, n-C16:1) [periplasm] -> 1,2-Diacyl-sn-glycerol (dihexadec-9-enoyl, n-C16:1) [cytosol]

6. 1,2 diacylglycerol transport via flipping (periplasm to cytoplasm, n-C18:0)
   1,2-Diacyl-sn-glycerol (dioctadecanoyl, n-C18:0) [periplasm] -> 1,2-Diacyl-sn-glycerol (dioctadecanoyl, n-C18:0) [cytosol]

7. 1,2 diacylglycerol transport via flipping (periplasm to cytoplasm, n-C18:1)
   1,2-Diacyl-sn-glycerol (dioctadec-11-enoyl, n-C18:1) [periplasm] -> 1,2-Diacyl-sn-glycerol (dioctadec-11-enoyl, n-C18:1) [cytosol]

8. 2-Acyl-sn-glycero-3-phosphoethanolamine (n-C12:0) transporter via facilitated diffusion (periplasm)
   2-Acyl-sn-glycero-3-phosphoethanolamine (n-C12:0) [periplasm] -> 2-Acyl-sn-glycero-3-phosphoethanolamine (n-C12:0) [cytosol]

9. 2-Acyl-sn-glycero-3-phosphoethanolamine (n-C14:0) transporter via facilitated diffusion (periplasm)
   2-Acyl-sn-glycero-3-phosphoethanolamine (n-C14:0) [periplasm] -> 2-Acyl-sn-glycero-3-phosphoethanolamine (n-C14:0) [cytosol]

10. 2-Acyl-sn-glycero-3-phosphoethanolamine (n-C14:1) transporter via facilitated diffusion (periplasm)
   2-Acyl-sn-glycero-3-phosphoethanolamine (n-C14:1) [periplasm] -> 2-Acyl-sn-glycero-3-phosphoethanolamine (n-C14:1) [cytosol]

11. 2-Acyl-sn-glycero-3-phosphoethanolamine (n-C16:0) transporter via facilitated diffusion (periplasm)
   2-Acyl-sn-glycero-3-phosphoethanolamine (n-C16:0) [periplasm] -> 2-Acyl-sn-glycero-3-phosphoethanolamine (n-C16:0) [cytosol]

12. 2-Acyl-sn-glycero-3-phosphoethanolamine (n-C16:1) transporter via facilitated diffusion (periplasm)
   2-Acyl-sn-glycero-3-phosphoethanolamine (n-C16:1) [periplasm] -> 2-Acyl-sn-glycero-3-phosphoethanolamine (n-C16:1) [cytosol]

13. 2-Acyl-sn-glycero-3-phosphoethanolamine (n-C18:0) transporter via facilitated diffusion (periplasm)
   2-Acyl-sn-glycero-3-phosphoethanolamine (n-C18:0) [periplasm] -> 2-Acyl-sn-glycero-3-phosphoethanolamine (n-C18:0) [cytosol]

14. 2-Acyl-sn-glycero-3-phosphoethanolamine (n-C18:1) transporter via facilitated diffusion (periplasm)
   2-Acyl-sn-glycero-3-phosphoethanolamine (n-C18:1) [periplasm] -> 2-Acyl-sn-glycero-3-phosphoethanolamine (n-C18:1) [cytosol]

15. 4 hydroxyphenylacetate transport in via proton symport periplasm
   H+ [periplasm] + 4-Hydroxyphenylacetate [periplasm] -> H+ [cytosol] + 4-Hydroxyphenylacetate [cytosol]
   Genes: WP_066460374.1

16. 4-hydroxy-L-threonine transport
   H+ [periplasm] + 4-Hydroxy-L-threonine [periplasm] <-> 4-Hydroxy-L-threonine [cytosol] + H+ [cytosol]

17. D-alanyl-D-alanine (DalaDala) transport via ABC system (periplasm)
   ATP [cytosol] + H2O [cytosol] + D-Alanyl-D-alanine [periplasm] -> ADP [cytosol] + D-Alanyl-D-alanine [cytosol] + H+ [cytosol] + Phosphate [cytosol]
   Genes: WP_066461756.1 and WP_066462729.1 and WP_066464131.1 and WP_066464454.1 and WP_083941945.1

18. L-alanine transport in via sodium symport (periplasm)
   L-Alanine [periplasm] + Sodium [periplasm] -> L-Alanine [cytosol] + Sodium [cytosol]
   Genes: WP_066461625.1

19. Arsenite efflux via ATP hydrolysis (periplasm), EC 3.6.3.16
   Arsenite [cytosol] + ATP [cytosol] + H2O [cytosol] -> ADP [cytosol] + H+ [cytosol] + Phosphate [cytosol] + Arsenite [periplasm]

20. Arsenate reversible transport via symport (periplasm)
   H+ [periplasm] + Arsenate [periplasm] <-> Arsenate [cytosol] + H+ [cytosol]
   Genes: WP_066460158.1

21. Calcium transport via ABC system (periplasm), EC 3.6.3.8
   ATP [cytosol] + H2O [cytosol] + Calcium [periplasm] -> ADP [cytosol] + Calcium [cytosol] + H+ [cytosol] + Phosphate [cytosol]
   Genes: WP_066463668.1 or WP_083941858.1

22. Choline transport via proton symport (periplasm)
   Choline [periplasm] + H+ [periplasm] -> Choline [cytosol] + H+ [cytosol]
   Genes: WP_083941949.1

23. CO2 transporter via diffusion (periplasm)
   CO2 [periplasm] <-> CO2 [cytosol]
   Genes: none (spontaneous)

24. Copper transport via ABC system (periplasm), EC 3.6.3.4
   ATP [cytosol] + H2O [cytosol] + Cu2+ [periplasm] -> ADP [cytosol] + Cu2+ [cytosol] + H+ [cytosol] + Phosphate [cytosol]
   Genes: WP_066461890.1 and WP_066461891.1 and WP_066461892.1

25. D-arabinose transport via proton antiport (periplasm)
   H+ [periplasm] + D Arabinose [cytosol] -> H+ [cytosol] + D Arabinose [periplasm]
   Genes: WP_066465947.1 or WP_083941891.1

26. Ethanol reversible transport via diffusion (periplasm)
   Ethanol [periplasm] <-> Ethanol [cytosol]
   Genes: none (spontaneous)

27. Iron (II) transport via ABC system (GTP) (periplasm)
   GTP [cytosol] + H2O [cytosol] + Fe2+ [periplasm] -> Fe2+ [cytosol] + GDP [cytosol] + H+ [cytosol] + Phosphate [cytosol]
   Genes: WP_066461729.1

28. Iron (III) transport via ABC system (GTP) (periplasm)
   GTP [cytosol] + H2O [cytosol] + Fe3+ [periplasm] -> Fe3+ [cytosol] + GDP [cytosol] + H+ [cytosol] + Phosphate [cytosol]
   Genes: WP_066461729.1

29. Sn-glycerol-3-phosphoethanolamine transport via ABC system (periplasm)
   ATP [cytosol] + H2O [cytosol] + Sn-Glycero-3-phosphoethanolamine [periplasm] -> ADP [cytosol] + Sn-Glycero-3-phosphoethanolamine [cytosol] + H+ [cytosol] + Phosphate [cytosol]

30. D-galactose transport via ABC system (periplasm), EC 3.6.3.17
   ATP [cytosol] + H2O [cytosol] + D-Galactose [periplasm] -> ADP [cytosol] + D-Galactose [cytosol] + H+ [cytosol] + Phosphate [cytosol]
   Genes: WP_066466215.1 and WP_066466228.1 and WP_083942385.1 and WP_083942386.1

31. D-galacturonate transport via proton symport, reversible (periplasm)
   D-Galacturonate [periplasm] + H+ [periplasm] <-> D-Galacturonate [cytosol] + H+ [cytosol]

32. D-gluconate transport via proton symport, reversible (periplasm)
   D-Gluconate [periplasm] + H+ [periplasm] <-> D-Gluconate [cytosol] + H+ [cytosol]

33. D-glucose transport in via proton symport (periplasm)
   D-Glucose [periplasm] + H+ [periplasm] -> D-Glucose [cytosol] + H+ [cytosol]
   Genes: WP_066460163.1

34. L-glutamate transport via proton symport, reversible (periplasm)
   L-Glutamate [periplasm] + H+ [periplasm] <-> L-Glutamate [cytosol] + H+ [cytosol]

35. 4-aminobutyrate/glutamate antiport (periplasm)
   4-Aminobutanoate [cytosol] + L-Glutamate [periplasm] <-> L-Glutamate [cytosol] + 4-Aminobutanoate [periplasm]
   Genes: WP_083941487.1

36. 4-aminobutyrate transport in via proton symport (periplasm)
   4-Aminobutanoate [periplasm] + H+ [periplasm] -> 4-Aminobutanoate [cytosol] + H+ [cytosol]
   Genes: WP_083942086.1

37. Glycerol-3-phosphate : phosphate antiporter (periplasm)
   Phosphate [cytosol] + Glycerol 3-phosphate [periplasm] -> Glycerol 3-phosphate [cytosol] + Phosphate [periplasm]

38. Glycerol transport via channel (periplasm)
   Glycerol [cytosol] <-> Glycerol [periplasm]
   Genes: none (spontaneous)

39. Glycine transport in via sodium symport (periplasm)
   Glycine [periplasm] + Sodium [periplasm] -> Glycine [cytosol] + Sodium [cytosol]
   Genes: WP_066461625.1

40. H2O transport via diffusion (periplasm)
   H2O [periplasm] <-> H2O [cytosol]
   Genes: WP_083942197.1 (can also be spontaneous)

41. Hexanoate transport via proton symport, reversible (periplasm)
   H+ [periplasm] + Hexanoate (n-C6:0) [periplasm] <-> H+ [cytosol] + Hexanoate (n-C6:0) [cytosol]

42. L-histidine transport via ABC system (periplasm), EC 3.6.3.21
   ATP [cytosol] + H2O [cytosol] + L-Histidine [periplasm] -> ADP [cytosol] + H+ [cytosol] + L-Histidine [cytosol] + Phosphate [cytosol]
   Genes: WP_066464814.1 and WP_066464836.1

43. Lactose transport via proton aniport (periplasm)
   Lactose [cytosol] + H+ [periplasm] -> H+ [cytosol] + Lactose [periplasm]
   Genes: WP_083941891.1

44. L-cysteate transport via ABC system (periplasm)
   ATP [cytosol] + H2O [cytosol] + L-Cysteate [periplasm] -> ADP [cytosol] + H+ [cytosol] + Phosphate [cytosol] + L-Cysteate [cytosol]
   Genes: WP_066464397.1 and WP_066464400.1 and WP_083942182.1

45. L-leucine transport via ABC system (periplasm)
   ATP [cytosol] + H2O [cytosol] + L-Leucine [periplasm] -> ADP [cytosol] + H+ [cytosol] + L-Leucine [cytosol] + Phosphate [cytosol]
   Genes: WP_066462915.1 and WP_066462917.1 and WP_066462919.1 and WP_066462924.1 and WP_083941990.1

46. Methanol reversible transport via diffusion (periplasm)
   Methanol [periplasm] <-> Methanol [cytosol]
   Genes: none (spontaneous)

47. Manganese (Mn+2) transport in via proton symport (periplasm)
   H+ [periplasm] + Mn2+ [periplasm] -> H+ [cytosol] + Mn2+ [cytosol]
   Genes: WP_066460782.1 or (WP_066460178.1 and WP_066460180.1 and WP_066460182.1)

48. Methanesulfonate transport via ABC system (periplasm)
   ATP [cytosol] + H2O [cytosol] + Methanesulfonate [periplasm] -> ADP [cytosol] + H+ [cytosol] + Methanesulfonate [cytosol] + Phosphate [cytosol]
   Genes: (WP_066460716.1 and WP_066462872.1 and WP_083941543.1) or (WP_066464397.1 and WP_066464400.1 and WP_083942182.1)

49. Oxalate:Formate antiporter (periplasm)
   Formate [cytosol] + Oxalate [periplasm] <-> Oxalate [cytosol] + Formate [periplasm]

50. Phosphatidate transport via ABC system (n-C12:0, periplasm)
   ATP [cytosol] + H2O [cytosol] + 1,2-didodecanoyl-sn-glycerol 3-phosphate [cytosol] -> ADP [cytosol] + H+ [cytosol] + Phosphate [cytosol] + 1,2-didodecanoyl-sn-glycerol 3-phosphate [periplasm]
   Genes: WP_066461969.1 or WP_083942010.1 or WP_083942049.1

51. Phosphatidate transport via ABC system (n-C14:0, periplasm)
   ATP [cytosol] + H2O [cytosol] + 1,2-ditetradecanoyl-sn-glycerol 3-phosphate [cytosol] -> ADP [cytosol] + H+ [cytosol] + Phosphate [cytosol] + 1,2-ditetradecanoyl-sn-glycerol 3-phosphate [periplasm]
   Genes: WP_066461969.1 or WP_083942010.1 or WP_083942049.1

52. Phosphatidate transport via ABC system (n-C14:1, periplasm)
   ATP [cytosol] + H2O [cytosol] + 1,2-ditetradec-7-enoyl-sn-glycerol 3-phosphate [cytosol] -> ADP [cytosol] + H+ [cytosol] + Phosphate [cytosol] + 1,2-ditetradec-7-enoyl-sn-glycerol 3-phosphate [periplasm]
   Genes: WP_066461969.1 or WP_083942010.1 or WP_083942049.1

53. Phosphatidate transport via ABC system (n-C16:0, periplasm)
   ATP [cytosol] + H2O [cytosol] + 1,2-dihexadecanoyl-sn-glycerol 3-phosphate [cytosol] -> ADP [cytosol] + H+ [cytosol] + Phosphate [cytosol] + 1,2-dihexadecanoyl-sn-glycerol 3-phosphate [periplasm]
   Genes: WP_066461969.1 or WP_083942010.1 or WP_083942049.1

54. Phosphatidate transport via ABC system (n-C16:1, periplasm)
   ATP [cytosol] + H2O [cytosol] + 1,2-dihexadec-9-enoyl-sn-glycerol 3-phosphate [cytosol] -> ADP [cytosol] + H+ [cytosol] + Phosphate [cytosol] + 1,2-dihexadec-9-enoyl-sn-glycerol 3-phosphate [periplasm]
   Genes: WP_066461969.1 or WP_083942010.1 or WP_083942049.1

55. Phosphatidate transport via ABC system (n-C18:0, periplasm)
   ATP [cytosol] + H2O [cytosol] + 1,2-dioctadecanoyl-sn-glycerol 3-phosphate [cytosol] -> ADP [cytosol] + H+ [cytosol] + Phosphate [cytosol] + 1,2-dioctadecanoyl-sn-glycerol 3-phosphate [periplasm]
   Genes: WP_066461969.1 or WP_083942010.1 or WP_083942049.1

56. Phosphatidate transport via ABC system (n-C18:1, periplasm)
   ATP [cytosol] + H2O [cytosol] + 1,2-dioctadec-11-enoyl-sn-glycerol 3-phosphate [cytosol] -> ADP [cytosol] + H+ [cytosol] + Phosphate [cytosol] + 1,2-dioctadec-11-enoyl-sn-glycerol 3-phosphate [periplasm]
   Genes: WP_066461969.1 or WP_083942010.1 or WP_083942049.1

57. Phenylacetic acid transport via sodium symport MSF
   Sodium [periplasm] + Phenylacetic acid [periplasm] <-> Sodium [cytosol] + Phenylacetic acid [cytosol]

58. Phosphatidylethanolamine transport via ABC system (n-C12:0, periplasm)
   ATP [cytosol] + H2O [cytosol] + Phosphatidylethanolamine (didodecanoyl, n-C12:0) [cytosol] -> ADP [cytosol] + H+ [cytosol] + Phosphate [cytosol] + Phosphatidylethanolamine (didodecanoyl, n-C12:0) [periplasm]
   Genes: WP_066461969.1 or WP_083942010.1 or WP_083942049.1

59. Phosphatidylethanolamine transport via ABC system (n-C14:0, periplasm)
   ATP [cytosol] + H2O [cytosol] + Phosphatidylethanolamine (ditetradecanoyl, n-C14:0) [cytosol] -> ADP [cytosol] + H+ [cytosol] + Phosphate [cytosol] + Phosphatidylethanolamine (ditetradecanoyl, n-C14:0) [periplasm]
   Genes: WP_066461969.1 or WP_083942010.1 or WP_083942049.1

60. Phosphatidylethanolamine transport via ABC system (n-C14:1, periplasm)
   ATP [cytosol] + H2O [cytosol] + Phosphatidylethanolamine (ditetradec-7-enoyl, n-C14:1) [cytosol] -> ADP [cytosol] + H+ [cytosol] + Phosphate [cytosol] + Phosphatidylethanolamine (ditetradec-7-enoyl, n-C14:1) [periplasm]
   Genes: WP_066461969.1 or WP_083942010.1 or WP_083942049.1

61. Phosphatidylethanolamine transport via ABC system (n-C16:0, periplasm)
   ATP [cytosol] + H2O [cytosol] + Phosphatidylethanolamine (dihexadecanoyl, n-C16:0) [cytosol] -> ADP [cytosol] + H+ [cytosol] + Phosphate [cytosol] + Phosphatidylethanolamine (dihexadecanoyl, n-C16:0) [periplasm]
   Genes: WP_066461969.1 or WP_083942010.1 or WP_083942049.1

62. Phosphatidylethanolamine transport via ABC system (n-C16:1, periplasm)
   ATP [cytosol] + H2O [cytosol] + Phosphatidylethanolamine (dihexadec-9enoyl, n-C16:1) [cytosol] -> ADP [cytosol] + H+ [cytosol] + Phosphate [cytosol] + Phosphatidylethanolamine (dihexadec-9enoyl, n-C16:1) [periplasm]
   Genes: WP_066461969.1 or WP_083942010.1 or WP_083942049.1

63. Phosphatidylethanolamine transport via ABC system (n-C18:0, periplasm)
   ATP [cytosol] + H2O [cytosol] + Phosphatidylethanolamine (dioctadecanoyl, n-C18:0) [cytosol] -> ADP [cytosol] + H+ [cytosol] + Phosphate [cytosol] + Phosphatidylethanolamine (dioctadecanoyl, n-C18:0) [periplasm]
   Genes: WP_066461969.1 or WP_083942010.1 or WP_083942049.1

64. Phosphatidylethanolamine transport via ABC system (n-C18:1, periplasm)
   ATP [cytosol] + H2O [cytosol] + Phosphatidylethanolamine (dioctadec-11-enoyl, n-C18:1) [cytosol] -> ADP [cytosol] + H+ [cytosol] + Phosphate [cytosol] + Phosphatidylethanolamine (dioctadec-11-enoyl, n-C18:1) [periplasm]
   Genes: WP_066461969.1 or WP_083942010.1 or WP_083942049.1

65. Phosphatidylglycerol transport via ABC system (n-C12:0, periplasm)
   ATP [cytosol] + H2O [cytosol] + Phosphatidylglycerol (didodecanoyl, n-C12:0) [cytosol] -> ADP [cytosol] + H+ [cytosol] + Phosphate [cytosol] + Phosphatidylglycerol (didodecanoyl, n-C12:0) [periplasm]
   Genes: WP_066461969.1 or WP_083942010.1 or WP_083942049.1

66. Phosphatidylglycerol transport via ABC system (n-C14:0, periplasm)
   ATP [cytosol] + H2O [cytosol] + Phosphatidylglycerol (ditetradecanoyl, n-C14:0) [cytosol] -> ADP [cytosol] + H+ [cytosol] + Phosphate [cytosol] + Phosphatidylglycerol (ditetradecanoyl, n-C14:0) [periplasm]
   Genes: WP_066461969.1 or WP_083942010.1 or WP_083942049.1

67. Phosphatidylglycerol transport via ABC system (n-C14:1, periplasm)
   ATP [cytosol] + H2O [cytosol] + Phosphatidylglycerol (ditetradec-7-enoyl, n-C14:1) [cytosol] -> ADP [cytosol] + H+ [cytosol] + Phosphate [cytosol] + Phosphatidylglycerol (ditetradec-7-enoyl, n-C14:1) [periplasm]
   Genes: WP_066461969.1 or WP_083942010.1 or WP_083942049.1

68. Phosphatidylglycerol transport via ABC system (n-C16:0, periplasm)
   ATP [cytosol] + H2O [cytosol] + Phosphatidylglycerol (dihexadecanoyl, n-C16:0) [cytosol] -> ADP [cytosol] + H+ [cytosol] + Phosphate [cytosol] + Phosphatidylglycerol (dihexadecanoyl, n-C16:0) [periplasm]
   Genes: WP_066461969.1 or WP_083942010.1 or WP_083942049.1

69. Phosphatidylglycerol transport via ABC system (n-C16:1, periplasm)
   ATP [cytosol] + H2O [cytosol] + Phosphatidylglycerol (dihexadec-9-enoyl, n-C16:1) [cytosol] -> ADP [cytosol] + H+ [cytosol] + Phosphate [cytosol] + Phosphatidylglycerol (dihexadec-9-enoyl, n-C16:1) [periplasm]
   Genes: WP_066461969.1 or WP_083942010.1 or WP_083942049.1

70. Phosphatidylglycerol transport via ABC system (n-C18:0, periplasm)
   ATP [cytosol] + H2O [cytosol] + Phosphatidylglycerol (dioctadecanoyl, n-C18:0) [cytosol] -> ADP [cytosol] + H+ [cytosol] + Phosphate [cytosol] + Phosphatidylglycerol (dioctadecanoyl, n-C18:0) [periplasm]
   Genes: WP_066461969.1 or WP_083942010.1 or WP_083942049.1

71. Phosphatidylglycerol transport via ABC system (n-C18:1, periplasm)
   ATP [cytosol] + H2O [cytosol] + Phosphatidylglycerol (dioctadec-11-enoyl, n-C18:1) [cytosol] -> ADP [cytosol] + H+ [cytosol] + Phosphate [cytosol] + Phosphatidylglycerol (dioctadec-11-enoyl, n-C18:1) [periplasm]
   Genes: WP_066461969.1 or WP_083942010.1 or WP_083942049.1

72. Phosphatidylglycerophosphate transport via ABC system (n-C12:0, periplasm)
   ATP [cytosol] + H2O [cytosol] + Phosphatidylglycerophosphate (didodecanoyl, n-C12:0) [cytosol] -> ADP [cytosol] + H+ [cytosol] + Phosphate [cytosol] + Phosphatidylglycerophosphate (didodecanoyl, n-C12:0) [periplasm]
   Genes: WP_066461969.1 or WP_083942010.1 or WP_083942049.1

73. Phosphatidylglycerophosphate transport via ABC system (n-C14:0, periplasm)
   ATP [cytosol] + H2O [cytosol] + Phosphatidylglycerophosphate (ditetradecanoyl, n-C14:0) [cytosol] -> ADP [cytosol] + H+ [cytosol] + Phosphate [cytosol] + Phosphatidylglycerophosphate (ditetradecanoyl, n-C14:0) [periplasm]
   Genes: WP_066461969.1 or WP_083942010.1 or WP_083942049.1

74. Phosphatidylglycerophosphate transport via ABC system (n-C14:1, periplasm)
   ATP [cytosol] + H2O [cytosol] + Phosphatidylglycerophosphate (ditetradec-7-enoyl, n-C14:1) [cytosol] -> ADP [cytosol] + H+ [cytosol] + Phosphate [cytosol] + Phosphatidylglycerophosphate (ditetradec-7-enoyl, n-C14:1) [periplasm]
   Genes: WP_066461969.1 or WP_083942010.1 or WP_083942049.1

75. Phosphatidylglycerophosphate transport via ABC system (n-C16:0, periplasm)
   ATP [cytosol] + H2O [cytosol] + Phosphatidylglycerophosphate (dihexadecanoyl, n-C16:0) [cytosol] -> ADP [cytosol] + H+ [cytosol] + Phosphate [cytosol] + Phosphatidylglycerophosphate (dihexadecanoyl, n-C16:0) [periplasm]
   Genes: WP_066461969.1 or WP_083942010.1 or WP_083942049.1

76. Phosphatidylglycerophosphate transport via ABC system (n-C16:1, periplasm)
   ATP [cytosol] + H2O [cytosol] + Phosphatidylglycerophosphate (dihexadec-9-enoyl, n-C16:1) [cytosol] -> ADP [cytosol] + H+ [cytosol] + Phosphate [cytosol] + Phosphatidylglycerophosphate (dihexadec-9-enoyl, n-C16:1) [periplasm]
   Genes: WP_066461969.1 or WP_083942010.1 or WP_083942049.1

77. Phosphatidylglycerophosphate transport via ABC system (n-C18:0, periplasm)
   ATP [cytosol] + H2O [cytosol] + Phosphatidylglycerophosphate (dioctadecanoyl, n-C18:0) [cytosol] -> ADP [cytosol] + H+ [cytosol] + Phosphate [cytosol] + Phosphatidylglycerophosphate (dioctadecanoyl, n-C18:0) [periplasm]
   Genes: WP_066461969.1 or WP_083942010.1 or WP_083942049.1

78. Phosphatidylglycerophosphate transport via ABC system (n-C18:1, periplasm)
   ATP [cytosol] + H2O [cytosol] + Phosphatidylglycerophosphate (dioctadec-11-enoyl, n-C18:1) [cytosol] -> ADP [cytosol] + H+ [cytosol] + Phosphate [cytosol] + Phosphatidylglycerophosphate (dioctadec-11-enoyl, n-C18:1) [periplasm]
   Genes: WP_066461969.1 or WP_083942010.1 or WP_083942049.1

79. Protoheme transport via ABC system (periplasm), EC 3.6.3.41
   ATP [cytosol] + H2O [cytosol] + Protoheme [cytosol] -> ADP [cytosol] + H+ [cytosol] + Phosphate [cytosol] + Protoheme [periplasm]

80. Inorganic diphosphatase (one proton translocation) (periplasm), EC 3.6.1.1
   H2O [cytosol] + Diphosphate [cytosol] -> 2 Phosphate [cytosol] + H+ [periplasm]
   Genes: WP_083942313.1

81. Na+/Propionate symporter (periplasm)
   Sodium [periplasm] + Propionate (n-C3:0) [periplasm] -> Sodium [cytosol] + Propionate (n-C3:0) [cytosol]

82. D-ribose transport via ABC system (periplasm), EC 3.6.3.17
   ATP [cytosol] + H2O [cytosol] + D-Ribose [periplasm] -> ADP [cytosol] + H+ [cytosol] + Phosphate [cytosol] + D-Ribose [cytosol]
   Genes: WP_066464848.1 or (WP_066466215.1 and WP_066466228.1 and WP_083942385.1) or (WP_066466215.1 and WP_066466228.1 and WP_083942385.1 and WP_083942386.1)

83. Salmochelin S4 transport via ABC system periplasm
   ATP [cytosol] + H2O [cytosol] + Salmochelin-S4 [cytosol] -> ADP [cytosol] + H+ [cytosol] + Phosphate [cytosol] + Salmochelin-S4 [periplasm]
   Genes: WP_083942014.1

84. Taurine transport via ABC system (periplasm), EC 3.6.3.36
   ATP [cytosol] + H2O [cytosol] + Taurine [periplasm] -> ADP [cytosol] + H+ [cytosol] + Phosphate [cytosol] + Taurine [cytosol]
   Genes: (WP_066460715.1 and WP_066463236.1 and WP_083941592.1) or (WP_066460715.1 and WP_083941592.1 and WP_083941617.1) or (WP_066460715.1 and WP_083941592.1 and WP_083941621.1) or (WP_066460715.1 and WP_083941617.1 and WP_083941636.1) or (WP_066460715.1 and WP_083941621.1 and WP_083941636.1) or (WP_066460716.1 and WP_066462872.1 and WP_083941543.1) or (WP_066464397.1 and WP_066464400.1 and WP_083942182.1)

85. L-threonine efflux transport via proton antiport (periplasm)
   L-Threonine [cytosol] + H+ [periplasm] -> H+ [cytosol] + L-Threonine [periplasm]
   Genes: WP_066460503.1 or WP_066464122.1

86. Uracil transport in via proton symport (periplasm)
   H+ [periplasm] + Uracil [periplasm] -> H+ [cytosol] + Uracil [cytosol]
   Genes: WP_066461084.1

87. Urea transport via facilitate diffusion (periplasm)
   Urea [periplasm] <-> Urea [cytosol]

88. Uridine transport in via proton symport (periplasm)
   H+ [periplasm] + Uridine [periplasm] <-> H+ [cytosol] + Uridine [cytosol]

89. L-arabinose transport via proton symport (periplasm)
   L-Arabinose [periplasm] + H+ [periplasm] <-> L-Arabinose [cytosol] + H+ [cytosol]

90. L-arabinose transport via proton antiport (periplasm)
   L-Arabinose [cytosol] + H+ [periplasm] -> H+ [cytosol] + L-Arabinose [periplasm]
   Genes: WP_083941891.1

91. L-arginine transport via ABC system (periplasm), EC 3.6.3.21
   ATP [cytosol] + H2O [cytosol] + L-Arginine [periplasm] -> ADP [cytosol] + L-Arginine [cytosol] + H+ [cytosol] + Phosphate [cytosol]
   Genes: WP_066464814.1 and WP_066464836.1

92. L-arginine transport out via proton antiport (cytoplasm to periplasm)
   L-Arginine [cytosol] + H+ [periplasm] -> H+ [cytosol] + L-Arginine [periplasm]
   Genes: WP_083941817.1

93. L-cysteine export via ABC system (cytoplasm to periplasm), EC 3.6.3.21
   ATP [cytosol] + L-Cysteine [cytosol] + H2O [cytosol] -> ADP [cytosol] + H+ [cytosol] + Phosphate [cytosol] + L-Cysteine [periplasm]
   Genes: WP_066460153.1 and WP_083941366.1

94. L-cysteine uptake via ABC system (periplasm), EC 3.6.3.21
   ATP [cytosol] + H2O [cytosol] + L-Cysteine [periplasm] -> ADP [cytosol] + L-Cysteine [cytosol] + H+ [cytosol] + Phosphate [cytosol]

95. Glutathione export via ABC system (cytoplasm to periplasm)
   ATP [cytosol] + Reduced glutathione [cytosol] + H2O [cytosol] -> ADP [cytosol] + H+ [cytosol] + Phosphate [cytosol] + Reduced glutathione [periplasm]
   Genes: WP_066464528.1 or (WP_066460153.1 and WP_083941366.1)

96. Reduced glutathione via ABC system (periplasm)
   ATP [cytosol] + H2O [cytosol] + Reduced glutathione [periplasm] -> ADP [cytosol] + Reduced glutathione [cytosol] + H+ [cytosol] + Phosphate [cytosol]
   Genes: (WP_066461334.1 and WP_066462729.1 and WP_066464097.1 and WP_066464454.1) or (WP_066462729.1 and WP_066464096.1 and WP_066464097.1 and WP_066464454.1)

97. L-lysine transport via ABC system (periplasm), EC 3.6.3.21
   ATP [cytosol] + H2O [cytosol] + L-Lysine [periplasm] -> ADP [cytosol] + H+ [cytosol] + L-Lysine [cytosol] + Phosphate [cytosol]
   Genes: WP_066464814.1 and WP_066464836.1

98. L-lysine transport out via proton antiport (cytoplasm to periplasm)
   L-Lysine [cytosol] + H+ [periplasm] -> H+ [cytosol] + L-Lysine [periplasm]
   Genes: WP_083941817.1

99. Melibiose transport in via symport (periplasm)
   H+ [periplasm] + Melibiose [periplasm] -> H+ [cytosol] + Melibiose [cytosol]

100. Melibiose transport in via antiport (periplasm)
   Melibiose [cytosol] + H+ [periplasm] -> H+ [cytosol] + Melibiose [periplasm]
   Genes: WP_083941891.1

Subsystem: Transport, Inner Membrane